Methylglyoxal degradation in Roseateles puraquae

Class: Secondary metabolite metabolism. Proteins placed by automatic annotation (unreviewed entries).

Sub-pathway: (R)-lactate from methylglyoxal
Step 2 of 2: hydroxyacylglutathione hydrolase (EC 3.1.2.6). Genes: gloB (CDO81_11490, A0A254N9S8)
  an S-(2-hydroxyacyl)glutathione + H2O = a 2-hydroxy carboxylate + glutathione + H(+) [RHEA:21864]
